Organism: Procambarus clarkii. Proteins placed by automatic annotation (unreviewed entries).

Sub-pathway: (N(omega)-L-arginino)succinate from L-aspartate and L-citrulline
Step 1 of 1: argininosuccinate synthase (EC 6.3.4.5). Genes: Ass1 (A0A385L4C9)
  L-citrulline + L-aspartate + ATP = 2-(N(omega)-L-arginino)succinate + AMP + diphosphate + H(+) [RHEA:10932]

Pathway: urea cycle (nitrogen metabolism) in Procambarus clarkii.
